EMBL GEMs Granulicoccus phenolivorans DSM 17626, a genome-scale metabolic model of Granulicoccus phenolivorans DSM 17626: subsystems with one or two reactions
The model file names no subsystems; reactions are grouped by the subsystem or pathway that their identifiers have in BiGG, VMH, KEGG or MetaCyc, so a group may be only a fragment of its pathway.

- CoA + 3-Oxoadipyl-CoA → Acetyl-CoA + Succinyl-CoA in the cytosol. 3-oxoadipyl-CoA thiolase (EC 2.3.1.174), encoded by WP_026926085.1 or WP_026926164.1 or WP_026928173.1.
Subsystem: Benzoate degradation

- 4-Aminobutanal + H2O + NADP+ → 4-Aminobutanoate + 2 H+ + NADPH in the cytosol. 4-Aminobutyraldehyde:NAD+ oxidoreductase (EC 1.2.1.3), encoded by WP_026927456.1.
Subsystem: Urea cycle and metabolism of amino groups

- N-Acetyl-D-glucosamine 6-phosphate ⇌ N-Acetyl-D-glucosamine 1-phosphate in the cytosol. Phosphoacetylglucosamine mutase (EC 5.4.2.3), encoded by WP_026928266.1.
Subsystem: Aminosugars metabolism

- ATP + CoA + Propionate (n-C3:0) → AMP + Propanoyl-CoA + Diphosphate in the cytosol. Acetyl-CoA synthase (propionate) (EC 6.2.1.17), encoded by WP_026926402.1 or WP_026927889.1.
- ATP + Bicarbonate + Propanoyl-CoA → ADP + H+ + (S)-Methylmalonyl-CoA + Phosphate in the cytosol. Propionyl-CoA carboxylase (EC 6.4.1.3), encoded by WP_026925994.1 and WP_026927792.1.
Subsystem: Propanoate metabolism

- DAMP + DATP ⇌ 2 DADP in the cytosol. Adenylate kinase (d form), encoded by WP_026928243.1.
- ATP + H+ + Sulfate → Adenosine 5'-phosphosulfate + Diphosphate in the cytosol. Sulfate adenylyltransferase (EC 2.7.7.4), encoded by WP_026926489.1 and WP_081683854.1.
Subsystem: Nucleotides

- 5-amino-1-(5-phospho-D-ribosyl)imidazole + H2O → 4-Amino-5-hydroxymethyl-2-methylpyrimidine + Glycolaldehyde + 0.5 O2 + Phosphate in the cytosol. 4 amino 5 hydroxymethyl 2 methylpyrimidine synthetase, encoded by WP_026927591.1.
- Dethiobiotin + 2 Sulfur → Biotin + H+ + Hydrogen sulfide in the cytosol. Biotin synthase (EC 2.8.1.6), encoded by WP_081683879.1.
Subsystem: Coenzymes and prosthetic groups

- 5-amino-1-(5-phospho-D-ribosyl)imidazole + CO2 ⇌ 5-amino-1-(5-phospho-D-ribosyl)imidazole-4-carboxylate + H+ in the cytosol. Phosphoribosylaminoimidazole carboxylase (EC 4.1.1.21), encoded by (WP_026925707.1 and WP_026925722.1) or (WP_026925722.1 and WP_035756592.1).
Subsystem: IMP Biosynthesis

- Beta-Alanine + Pyruvate ⇌ L-Alanine + Malonate semialdehyde in the cytosol. B alanine pyruvate aminotransferase (EC 2.6.1.18), no gene assigned.
Subsystem: beta-Alanine metabolism

- Ornithine [cytosol] + L-Arginine [extracellular space] ⇌ L-Arginine [cytosol] + Ornithine [extracellular space]. Arginine/ornithine antiporter, encoded by WP_081684104.1.
Subsystem: ARG transport

- Betaine aldehyde + H2O + NAD+ → Glycine betaine + 2 H+ + NADH in the cytosol. Betaine-aldehyde dehydrogenase (EC 1.2.1.8), encoded by WP_026926789.1 or WP_026928201.1 or WP_026928342.1 or WP_081684125.1.
- Glycine + H+ + Lipoylprotein → CO2 + S Aminomethyldihydrolipoylprotein in the cytosol. Glycine-cleavage complex (EC 1.4.4.2), encoded by WP_035757671.1.
Subsystem: Glycine, serine and threonine metabolism

- Betaine aldehyde + H2O + NADP+ → Glycine betaine + 2 H+ + NADPH in the cytosol. Betaine-aldehyde dehydrogenase (EC 1.2.1.8), encoded by WP_026926789.1 or WP_026928201.1 or WP_081684125.1.
Subsystem: Alternate Carbon and Nitrogen source, Amines and Polyamines Metabolism

- Choline + NAD+ → Betaine aldehyde + H+ + NADH in the cytosol. Choline dehydrogenase (EC 1.1.1.1), encoded by WP_081683764.1.
Subsystem: Other Amino Acid Metabolism

- 2-Dehydro-3-deoxy-D-gluconate [extracellular space] + H+ [extracellular space] ⇌ 2-Dehydro-3-deoxy-D-gluconate [cytosol] + H+ [cytosol]. 2-dehydro-3-deoxy-D-gluconate transport via proton symport, reversible, no gene assigned.
- H+ [extracellular space] + D-Sorbitol [extracellular space] → H+ [cytosol] + D-Sorbitol [cytosol]. D sorbitol transport in via proton symport, encoded by WP_081683938.1.
Subsystem: Secondary transporters

- Dihydroneopterin → Glycolaldehyde + 2 Amino 4 hydroxy 6 hydroxymethyl 7 8 dihydropteridine in the cytosol. Dihydroneopterin aldolase, no gene assigned.
- Chorismate + Ammonium → 4-amino-4-deoxychorismate + H2O in the cytosol. PABB (EC 2.6.1.85), no gene assigned.
Subsystem: Folate biosynthesis

- (S)-Dihydroorotate + Menaquinone 6 ⇌ Orotate + Menaquinol 6 in the cytosol. DHORD3 (EC 1.3.3.1), encoded by WP_081683964.1.
Subsystem: UTP/CTP de novo Synthesis

- GTP + 3 H2O → Formate + 2 H+ + Diphosphate + 2 5 Diamino 6 hydroxy 4 5 phosphoribosylamino pyrimidine in the cytosol. GTP cyclohydrolase II, encoded by WP_051215188.1.
- H+ + H2O + 2 5 Diamino 6 hydroxy 4 5 phosphoribosylamino pyrimidine → 5-Amino-6-(5'-phosphoribosylamino)uracil + Ammonium in the cytosol. Diaminohydroxyphosphoribosylaminopyrimidine deaminase, encoded by WP_081683926.1.
Subsystem: Riboflavin metabolism

- H+ + NADH + 6,7-Dihydrobiopterin → NAD+ + Tetrahydrobiopterin in the cytosol. 6,7-dihydropteridine reductase (EC 1.5.1.34), no gene assigned.
Subsystem: Tetrahydrobiopterin

- ATP + 9 CoA + 8 FAD + 8 H2O + 8 NAD+ + Octadecanoate (n-C18:0) → 9 Acetyl-CoA + AMP + 8 FADH2 + 8 H+ + 8 NADH + Diphosphate in the cytosol. Fatty acid oxidation (octadecanoate), no gene assigned.
- Dodecanoate (n-C12:0) + 3 H+ + Malonyl-CoA + 2 NADPH → CO2 + CoA + H2O + 2 NADP+ + Tetradecanoate (n-C14:0) in the cytosol. Fatty acid synthase  n C140 (EC 2.3.1.85), encoded by WP_026925991.1.
Subsystem: Fatty Acid Metabolism

- 5,6,7,8-Tetrahydrofolate + S Aminomethyldihydrolipoylprotein → 5,10-Methylenetetrahydrofolate + Ammonium + Dihydrolipolprotein in the cytosol. Glycine cleavage complex (EC 2.1.2.10), encoded by WP_026926778.1.
Subsystem: One carbon pool by folate

- H2O + Tryptophanyl-beta-D-glucuronide → D-Glucuronate + H+ + L-Tryptophan in the cytosol. Beta-glucuronidase (tryptophanyl), no gene assigned.
- L-Tryptophan + UDP-D-glucuronate ⇌ UDP + Tryptophanyl-beta-D-glucuronide in the cytosol. Glucuronosyltransferase (tryptophanyl), no gene assigned.
Subsystem: Galactose metabolism

- 3 H2O + Beta-1,3/1,4-glucan (Barley, n=4, Glc beta1->3,4 Glc) → 4 D-Glucose in the cytosol. Glucan hydrolysis by beta-1,4- and beta-1,3 glucosidase, encoded by WP_026927442.1 or WP_051214968.1 or WP_081684141.1.
- 5 H2O + Beta-1,3/1,4-glucan (Barley, n=6, Glc beta1->3,4 Glc) → 6 D-Glucose in the cytosol. Glucan hydrolysis by beta-1,4- and beta-1,3 glucosidase, encoded by WP_026927442.1 or WP_051214968.1 or WP_081684141.1.
Subsystem: Glucan Metabolism

- ATP + (R)-Glycerate → 3-Phospho-D-glycerate + ADP + H+ in the cytosol. Glycerate kinase (EC 2.7.1.31), encoded by WP_026927912.1 or WP_081683920.1.
- Glyoxylate + H+ + NADH → Glycolate + NAD+ in the cytosol. Glycolate dehydrogenase (NAD) (EC 1.1.1.79), encoded by WP_026928300.1.
Subsystem: Glyoxylate Metabolism

- 2 Reduced glutathione + Hydrogen peroxide → Oxidized glutathione + 2 H2O in the cytosol. Glutathione peridoxase (EC 1.11.1.9), encoded by WP_026926437.1.
Subsystem: Glutathione metabolism

- Potassium [cytosol] + H+ [extracellular space] → H+ [cytosol] + Potassium [extracellular space]. Potassium transport out via proton antiport, encoded by WP_026926621.1 or WP_026926622.1 or WP_051215148.1 or WP_051215151.1.
- Nitrite [cytosol] → Nitrite [extracellular space]. Nitrite transport, extracellular, no gene assigned.
Subsystem: Channel-type facilitator

- H2O + Laminaribiose → 2 D-Glucose in the cytosol. Laminaribiase, encoded by WP_026927442.1 or WP_051214968.1.
- 14 H2O + Laminarin (n=30 repeat units, beta -1,3 glc) → 15 Laminaribiose in the extracellular space. Laminarinase (extracellular), encoded by WP_081684141.1.
Subsystem: Laminarine Metabolism

- D-Glucose 6-phosphate → 1D-myo-Inositol 1-phosphate in the cytosol. Myo Inositol 1 phosphate synthase (EC 5.5.1.4), encoded by WP_081683939.1.
Subsystem: Inositol phosphate metabolism

- Maltoheptaose → Maltooligosyltrehalose in the cytosol. MOTS, encoded by WP_026928210.1.
- H2O + Maltooligosyltrehalose → Maltopentaose + Trehalose in the cytosol. MOTH, encoded by WP_081684120.1.
Subsystem: Sugar Metabolism

- H+ + Nicotinate + 5-Phospho-alpha-D-ribose 1-diphosphate → Nicotinate D-ribonucleotide + Diphosphate in the cytosol. NAPRTase (EC 2.4.2.11), encoded by WP_081683691.1.
Subsystem: Nicotinate and nicotinamide metabolism

- ATP + IDP → ADP + ITP in the cytosol. Nucleoside diphosphate kinase  ATPIDP (EC 2.7.4.6), encoded by WP_035757221.1.
Subsystem: Purine metabolism

- H+ + Ammonia ⇌ Ammonium in the cytosol. Ammomnium proton dissociation, spontaneous (no gene).
Subsystem: Other

- ATP + H2O → ADP + H+ + Phosphate in the cytosol. Nucleoside-triphosphatase (ATP) (EC 3.6.4.9), encoded by WP_026927797.1 or WP_081683881.1 or WP_081683897.1.
- ATP + H2O → ADP + H+ + Phosphate in the cytosol. ATP maintenance requirement (EC 3.6.1.15, 3.6.1.3, 3.6.1.5), spontaneous (no gene).
Subsystem: Biomass and maintenance functions

- Nitrate + Reduced thioredoxin → H2O + Nitrite + Oxidized thioredoxin in the cytosol. NTRARz, encoded by WP_026927783.1.
Subsystem: Nitrite metabolism

- H+ + Oxalate → CO2 + Formate in the cytosol. Oxalate decarboxylase (EC 4.1.1.2), no gene assigned.
Subsystem: Photorespiration/Glyoxylate Degredation

- H+ + Pyruvate + Lipoamide → CO2 + S-Acetyldihydrolipoamide in the cytosol. Pyruvate dehydrogenase (lipoamide) (EC 1.2.4.1), encoded by WP_026927454.1.
- CoA + S-Acetyldihydrolipoamide ⇌ Acetyl-CoA + Dihydrolipoamide in the cytosol. Pyruvate dehydrogenase (dihydrolipoamide) reversible (EC 2.3.1.12), no gene assigned.
Subsystem: Gluconeogenesis

- O2 + L-Phenylalanine + Tetrahydrobiopterin → H2O + L-Tyrosine + 6,7-Dihydrobiopterin in the cytosol. L-Phenylalanine,tetrahydrobiopterin:oxygen oxidoreductase (4-hydroxylating) Phenylalanine, tyrosine and tryptophan biosynthesis EC:1.14.16.1, no gene assigned.
Subsystem: Homogentisate Pathway

- ATP + Diphosphate → ADP + Inorganic triphosphate in the cytosol. Polyphosphate kinase, encoded by WP_035759385.1.
- ATP + Phosphate → ADP + Diphosphate in the cytosol. Polyphosphate kinase, encoded by WP_035759385.1.
Subsystem: Respiration

- D-4'-Phosphopantothenate + ATP + L-Cysteine → N-((R)-4-Phosphopantothenoyl)-L-cysteine + AMP + H+ + Diphosphate in the cytosol. 4'-Phosphopantothenate:L-cysteine ligase (EC 6.3.2.5), encoded by WP_026926899.1.
Subsystem: CoA Biosynthesis

- O2 + Pyridoxine → Hydrogen peroxide + Pyridoxal in the cytosol. Pyridoxine oxidase (EC 1.4.3.5), encoded by WP_026925774.1.
Subsystem: Vitamin B6 metabolism

- NAD+ + D-Sorbitol → D-Fructose + H+ + NADH in the cytosol. D sorbitol dehydrogenase  D fructose producing (EC 1.1.1.15), encoded by WP_026927532.1.
Subsystem: Fructose and mannose metabolism

- Isochorismate + Succinic semialdehyde → 2-Succinyl-6-hydroxy-2,4-cyclohexadiene-1-carboxylate + Pyruvate in the cytosol. SHCHCS, encoded by WP_026927688.1.
- Fe2+ + Sirohydrochlorin 2 → 2 H+ + Siroheme in the cytosol. SHCHF2, encoded by WP_026926576.1.
Subsystem: Cofactor Metabolism

- H+ + NADPH + Succinyl-CoA ⇌ CoA + NADP+ + Succinic semialdehyde in the cytosol. Succinyl-coA reductase (NADPH) (EC 1.2.1.76), encoded by WP_026927758.1.
Subsystem: Oxidoreduction of electron transfer metabolites

- DTDP-L-rhamnose + NADP+ ⇌ DTDP-4-dehydro-6-deoxy-L-mannose + H+ + NADPH in the cytosol. DTDP-4-dehydrorhamnose reductase (EC 1.1.1.133), encoded by WP_035757485.1.
Subsystem: Lipopolysaccharide biosynthesis

- Hydrogen peroxide + Reduced thioredoxin → 2 H2O + Oxidized thioredoxin in the cytosol. Hydrogen peroxide reductase (thioredoxin) (EC 1.11.1.16), encoded by (WP_026925681.1 and WP_026925765.1) or (WP_026925681.1 and WP_026928027.1) or (WP_026925681.1 and WP_035759803.1).
Subsystem: Cofactor and Prosthetic Group Metabolism

- ATP [cytosol] + H2O [cytosol] + L-Threonine [extracellular space] → ADP [cytosol] + H+ [cytosol] + Phosphate [cytosol] + L-Threonine [cytosol]. L-threonine transport via ABC system, encoded by WP_026925769.1 and WP_026925772.1 and WP_026925773.1 and WP_035756706.1 and WP_081683703.1.
Subsystem: ATP-driven transport

- H2O + Thiamin → 4-Amino-5-hydroxymethyl-2-methylpyrimidine + 4-Methyl-5-(2-hydroxyethyl)-thiazole + H+ in the cytosol. Thiaminase (EC 3.5.99.2), encoded by WP_026927810.1.
Subsystem: Thiamine metabolism

- 2-Oxoglutarate + L-Tryptophan ⇌ L-Glutamate + Indolepyruvate in the cytosol. Tryptophan transaminase (EC 2.6.1.27), encoded by WP_035759539.1 or WP_081683895.1.
Subsystem: Tryptophan metabolism

- 2 H+ + H2O + Urea → CO2 + 2 Ammonium in the cytosol. Urease (EC 3.5.1.5), encoded by WP_026927016.1 and WP_026927017.1 and WP_026927018.1.
Subsystem: UREA CYCLE

- ATP [cytosol] + H2O [cytosol] + Urea [periplasm] → ADP [cytosol] + H+ [cytosol] + Phosphate [cytosol] + Urea [cytosol]. Urea transport via ABC system (periplasm), encoded by WP_026927024.1 and WP_026927026.1 and WP_051215286.1 and WP_081683978.1 and WP_081683979.1.
Subsystem: Transport, ABC system

- 2 H2O + O2 + Urate → Allantoin + CO2 + Hydrogen peroxide in the cytosol. Uricase (EC 1.7.3.3), no gene assigned.
Subsystem: Nucleotides and nucleic acids